Ribosome 50S subunit in Roseibacterium elongatum DSM 19469 DFL-43

Genome GCF_000590925.1 (Alphaproteobacteria); 32 of 33 orthologous groups present.

- RplA, Ribosomal protein L1 (COG0081): ROSELON_RS07245 (WP_025311754.1, 233 aa)
- RplB, Ribosomal protein L2 (COG0090): ROSELON_RS07335 (WP_025311771.1, 280 aa)
- RplC, Ribosomal protein L3 (COG0087): ROSELON_RS07320 (WP_038651155.1, 280 aa)
- RplD, Ribosomal protein L4 (COG0088): ROSELON_RS07325 (WP_025311769.1, 206 aa)
- RplE, Ribosomal protein L5 (COG0094): ROSELON_RS07390 (WP_025311780.1, 187 aa)
- RplF, Ribosomal protein L6P/L9E (COG0097): ROSELON_RS07405 (WP_025311783.1, 177 aa)
- RplI, Ribosomal protein L9 (COG0359): ROSELON_RS11200 (WP_025312483.1, 208 aa)
- RplJ, Ribosomal protein L10 (COG0244): ROSELON_RS07250 (WP_025311755.1, 172 aa)
- RplK, Ribosomal protein L11 (COG0080): ROSELON_RS07240 (WP_025311753.1, 150 aa)
- RplL, Ribosomal protein L7/L12 (COG0222): ROSELON_RS07255 (WP_025311756.1, 124 aa)
- RplM, Ribosomal protein L13 (COG0102): ROSELON_RS12755 (WP_025312743.1, 153 aa)
- RplN, Ribosomal protein L14 (COG0093): ROSELON_RS07380 (WP_011567679.1, 122 aa)
- RplO, Ribosomal protein L15 (COG0200): ROSELON_RS07425 (WP_025311787.1, 157 aa)
- RplP, Ribosomal protein L16/L10AE (COG0197): ROSELON_RS07355 (WP_025311775.1, 137 aa)
- RplR, Ribosomal protein L18 (COG0256): ROSELON_RS07410 (WP_025311784.1, 119 aa)
- RplS, Ribosomal protein L19 (COG0335): ROSELON_RS07805 (WP_025311856.1, 127 aa)
- RplT, Ribosomal protein L20 (COG0292): ROSELON_RS06720 (WP_025311655.1, 119 aa)
- RplU, Ribosomal protein L21 (COG0261): ROSELON_RS13590 (WP_025312892.1, 213 aa)
- RplV, Ribosomal protein L22 (COG0091): ROSELON_RS07345 (WP_025311773.1, 126 aa)
- RplW, Ribosomal protein L23 (COG0089): ROSELON_RS07330 (WP_025311770.1, 98 aa)
- RplX, Ribosomal protein L24 (COG0198): ROSELON_RS07385 (WP_025311779.1, 103 aa)
- RplY, Ribosomal protein L25 (general stress protein Ctc) (COG1825): ROSELON_RS02100 (WP_025310800.1, 210 aa)
- RpmA, Ribosomal protein L27 (COG0211): ROSELON_RS07265 (WP_025311758.1, 1401 aa), ROSELON_RS13595 (WP_025312893.1, 89 aa)
- RpmB, Ribosomal protein L28 (COG0227): ROSELON_RS08525 (WP_025311992.1, 96 aa)
- RpmC, Ribosomal protein L29 (COG0255): ROSELON_RS07370 (WP_025311777.1, 69 aa)
- RpmD, Ribosomal protein L30/L7E (COG1841): ROSELON_RS07420 (WP_025311786.1, 62 aa)
- RpmE, Ribosomal protein L31 (COG0254): ROSELON_RS07800 (WP_025311855.1, 73 aa)
- RpmF, Ribosomal protein L32 (COG0333): ROSELON_RS11925 (WP_025312609.1, 68 aa)
- RpmG, Ribosomal protein L33 (COG0267): ROSELON_RS09705 (WP_005630270.1, 55 aa)
- RpmH, Ribosomal protein L34 (COG0230): ROSELON_RS07575 (WP_025311815.1, 45 aa)
- RpmI, Ribosomal protein L35 (COG0291): ROSELON_RS06715 (WP_025311654.1, 66 aa)
- RpmJ, Ribosomal protein L36 (COG0257): ROSELON_RS03555 (WP_012177066.1, 41 aa)
Not found in this genome: RplQ (COG0203)
